# Pathogenic Escherichia coli infection - Yersinia aleksiciae
KEGG pathway yak05130
Organism: Yersinia aleksiciae (Prokaryotes > Bacteria > Enterobacteria > Yersinia)
The steps and any description are KEGG's general ones. This genome's genes are matched to them by orthology.
Class: Human Diseases > Infectious disease: bacterial

## Genes
- ACZ76_10715: type III secretion system needle protein SsaG [K03221]
